Organism: Carboxydocella thermautotrophica. Proteins placed by automatic annotation (unreviewed entries).

Sub-pathway: pimeloyl-CoA from pimelate
Step 1 of 1: 6-carboxyhexanoate--CoA ligase (EC 6.2.1.14). Genes: CFE_1510 (A0A2R4N0Q2)
  heptanedioate + ATP + CoA = 6-carboxyhexanoyl-CoA + AMP + diphosphate [RHEA:14781]

Pathway: pimeloyl-CoA biosynthesis (metabolic intermediate metabolism) in Carboxydocella thermautotrophica.
